A KEGG organism pathway
Organism: Pedobacter sp. KBS0701 (Prokaryotes > Bacteria > Bacteroidota > Pedobacter)
The steps and any description are KEGG's general ones. This genome's genes are matched to them by orthology.

Reactions:
* L-Glutamate => L-Glutamyl 5-phosphate. ATP + L-Glutamate <=> ADP + L-Glutamyl 5-phosphate (R00239, EC 2.7.2.11). Catalysed by glutamate 5-kinase: proB (FFJ24_021690).
* L-Glutamyl 5-phosphate => L-Glutamate 5-semialdehyde. L-Glutamate 5-semialdehyde + Orthophosphate + NADP+ <=> L-Glutamyl 5-phosphate + NADPH + H+ (R03313, EC 1.2.1.41). Catalysed by glutamate-5-semialdehyde dehydrogenase: FFJ24_021685.

The pathway described above: Carbapenem biosynthesis - Pedobacter sp. KBS0701
KEGG pathway pek00332
Class: Metabolism > Biosynthesis of other secondary metabolites
